Organism: Solanum lycopersicum
Source: MapMan bin assignment (MapMan store resource 539)

Genes assigned to this bin (7):
- LOC101246431 (phosphatidylinositol 4-kinase gamma 4-like)
- LOC101252721 (phosphatidylinositol 4-kinase gamma 4-like)
- LOC101253609 (phosphatidylinositol 4-kinase gamma 4-like)
- LOC101254892 (phosphatidylinositol 4-kinase gamma 5-like)
- LOC101256074 (phosphatidylinositol 4-kinase gamma 3)
- LOC101257767 (phosphatidylinositol 4-kinase gamma 7-like)
- Solyc10g078170

MapMan bin: Multi-process regulation > phosphatidylinositol and inositol phosphate system > biosynthesis > phosphatidylinositol kinase activities > phosphatidylinositol 4-kinase (PI4K-gamma)
Identifier: 27.6.1.4.5
Parent bin: Multi-process regulation > phosphatidylinositol and inositol phosphate system > biosynthesis > phosphatidylinositol kinase activities
